Organism: Nitrospirillum iridis. Proteins placed by automatic annotation (unreviewed entries).

Member: molybdopterin synthase (EC 2.8.1.12). Genes: FHS74_004747 (A0A7X0B1R4)
  2 [molybdopterin-synthase sulfur-carrier protein]-C-terminal-Gly-aminoethanethioate + cyclic pyranopterin phosphate + H2O = molybdopterin + 2 [molybdopterin-synthase sulfur-carrier protein]-C-terminal Gly-Gly + 2 H(+) [RHEA:26333]
Member: molybdopterin adenylyltransferase (EC 2.7.7.75). Genes: FHS74_002658 (A0A7X0AXX4)
  molybdopterin + ATP + H(+) = adenylyl-molybdopterin + diphosphate [RHEA:31331]
Member: molybdopterin molybdotransferase (EC 2.10.1.1). Genes: FHS74_002154 (A0A7X0AWY6), FHS74_000964 (A0A7X0EBC1)
  adenylyl-molybdopterin + molybdate = Mo-molybdopterin + AMP + H(+) [RHEA:35047]
Member: GTP 3',8-cyclase (EC 4.1.99.22). Genes: moaA (FHS74_002657, A0A7X0AXS5), moaA (FHS74_004419, A0A7X0EEG4)
  GTP + AH2 + S-adenosyl-L-methionine = (8S)-3',8-cyclo-7,8-dihydroguanosine 5'-triphosphate + 5'-deoxyadenosine + L-methionine + A + H(+) [RHEA:49576]
Member: cyclic pyranopterin monophosphate synthase (EC 4.6.1.17). Genes: moaC (FHS74_000963, A0A7X0EB97)
  (8S)-3',8-cyclo-7,8-dihydroguanosine 5'-triphosphate = cyclic pyranopterin phosphate + diphosphate [RHEA:49580]
Other members. Genes: FHS74_004748 (A0A7X0B1V8), FHS74_000133 (A0A7X0EAY1)

Pathway: molybdopterin biosynthesis (cofactor biosynthesis) in Nitrospirillum iridis.
